# Glycosphingolipid biosynthesis - globo and isoglobo series - Lineus longissimus (bootlace worm)
KEGG pathway llon00603
Organism: Lineus longissimus (bootlace worm) (Eukaryotes > Animals > other Protostomes > Ribbon worms)
Projected from a reference pathway through KEGG orthologs, so not all of it need apply to this organism.
Class: Metabolism > Glycan biosynthesis and metabolism

[Reactions]
* Globoside => Globotriaosylceramide. H2O + Globoside <=> N-Acetyl-D-galactosamine + Globotriaosylceramide (R05963, EC 3.2.1.52). Catalysed by hexosaminidase: 135492517, 135495384, 135501550.
* Globoside => Galactosylgloboside. UDP-D-galactose + Globoside <=> UDP + Galactosylgloboside (R05964, EC 2.4.1.-). Catalysed by beta-1,3-galactosyltransferase 5: 135484239, 135484743, 135487183, 135487306, 135488816, 135497805, 135499751.
* Galactosylgloboside => Globo-H. GDP-L-fucose + Galactosylgloboside <=> GDP + Globo-H (R05968, EC 2.4.1.69). Catalysed by galactoside 2-L-fucosyltransferase 1/2: 135483938, 135495322, 135503343.
* Forssman antigen => Globoside. H2O + Forssman antigen <=> N-Acetyl-D-galactosamine + Globoside (R05966, EC 3.2.1.49). Catalysed by alpha-N-acetylgalactosaminidase: 135494181.
